Glycine, serine, alanine, and threonine metabolism in Lysobacter enzymogenes C3
Subsystem of EMBL GEMs Lysobacter enzymogenes C3, a genome-scale metabolic model of Lysobacter enzymogenes C3. It holds 3 reactions and 2 genes.
The model file names no subsystems; reactions are grouped by the subsystem or pathway that their identifiers have in BiGG, VMH, KEGG or MetaCyc, so a group may be only a fragment of its pathway.

- L-2-Amino-3-oxobutanoate + CoA -> Acetyl-CoA + Glycine in the cytosol. Glycine C acetyltransferase  irreversible (EC 2.3.1.37), encoded by WP_057946684.1.
- L-Allo-threonine -> Acetaldehyde + Glycine in the cytosol. L-allo-Threonine Aldolase (EC 4.1.2.5), encoded by WP_057948837.1.
- L-Threonine -> Acetaldehyde + Glycine in the cytosol. Threonine aldolase (EC 4.1.2.5), encoded by WP_057948837.1.